MapMan bin: Solute transport > carrier-mediated transport > BART superfamily > BASS family > 2-keto acid transporter (BAT)
Species: Davidia involucrata
Database: MapMan bin assignment (PLAZA 5.0)
Identifier: 24.2.5.1.1
Parent bin: Solute transport > carrier-mediated transport > BART superfamily > BASS family

Genes assigned to this bin (7):
Dinv10444 Dinv19403 Dinv26700 Dinv28808 Dinv36591 Dinv37739 Dinv41560
